MapMan bin: Protein translocation > nucleus > nucleocytoplasmic transport > nuclear transport receptor activities > transport karyopherin (XPO5)
Species: Arabidopsis thaliana
Database: MapMan bin assignment (MapMan store resource 532)
Identifier: 23.5.2.1.11
Parent bin: Protein translocation > nucleus > nucleocytoplasmic transport > nuclear transport receptor activities

Genes assigned to this bin (1):
- HST
